L-tryptophan biosynthesis in Cryobacterium glaciale

Class: Amino-acid biosynthesis. Proteins placed by automatic annotation (unreviewed entries).

Sub-pathway: L-tryptophan from chorismate
Step 1 of 5: anthranilate synthase (EC 4.1.3.27). Genes: trpE (E3O06_02720, A0A4R8V417)
  chorismate + L-glutamine = anthranilate + pyruvate + L-glutamate + H(+) [RHEA:21732]
Step 2 of 5: anthranilate phosphoribosyltransferase (EC 2.4.2.18). Genes: trpD (E3O06_02115, A0A4R8V2Z5)
  N-(5-phospho-beta-D-ribosyl)anthranilate + diphosphate = 5-phospho-alpha-D-ribose 1-diphosphate + anthranilate [RHEA:11768]
Step 4 of 5: indole-3-glycerol-phosphate synthase (EC 4.1.1.48). Genes: trpC (E3O06_02705, A0A4R8V591)
  1-(2-carboxyphenylamino)-1-deoxy-D-ribulose 5-phosphate + H(+) = (1S,2R)-1-C-(indol-3-yl)glycerol 3-phosphate + CO2 + H2O [RHEA:23476]
Step 5 of 5: tryptophan synthase (EC 4.2.1.20). Genes: trpB (E3O06_02700, A0A4R8V223), trpA (E3O06_02695, A0A4R8V4K4)
  (1S,2R)-1-C-(indol-3-yl)glycerol 3-phosphate + L-serine = D-glyceraldehyde 3-phosphate + L-tryptophan + H2O [RHEA:10532]
